# Protein biosynthesis > ribosome biogenesis > small ribosomal subunit (SSU) > SSU processome > pre-40S ribosomal subunit nuclear assembly > assembly factor (FAP7)

Organism: Pisum sativum
Source: MapMan bin assignment (PLAZA 5.0)

Genes assigned to this bin (1):
- Psat2g022600

Identifier: 17.1.3.2.1.15
Parent bin: Protein biosynthesis > ribosome biogenesis > small ribosomal subunit (SSU) > SSU processome > pre-40S ribosomal subunit nuclear assembly
